Organism: Rufibacter immobilis. Proteins placed by automatic annotation (unreviewed entries).

Sub-pathway: isopentenyl diphosphate from 1-deoxy-D-xylulose 5-phosphate
Step 1 of 6: 1-deoxy-D-xylulose-5-phosphate reductoisomerase (EC 1.1.1.267). Genes: dxr (EFA69_08230, A0A3M9MVK2)
  2-C-methyl-D-erythritol 4-phosphate + NADP(+) = 1-deoxy-D-xylulose 5-phosphate + NADPH + H(+) [RHEA:13717]
Step 2 of 6: 2-C-methyl-D-erythritol 4-phosphate cytidylyltransferase (EC 2.7.7.60). Genes: ispD (EFA69_11740, A0A3M9MXA2)
  2-C-methyl-D-erythritol 4-phosphate + CTP + H(+) = 4-CDP-2-C-methyl-D-erythritol + diphosphate [RHEA:13429]
Step 3 of 6: 4-(cytidine 5'-diphospho)-2-C-methyl-D-erythritol kinase (EC 2.7.1.148). Genes: ispE (EFA69_09660, A0A3M9MW75)
  4-CDP-2-C-methyl-D-erythritol + ATP = 4-CDP-2-C-methyl-D-erythritol 2-phosphate + ADP + H(+) [RHEA:18437]
Step 4 of 6: 2-C-methyl-D-erythritol 2,4-cyclodiphosphate synthase (EC 4.6.1.12). Genes: ispF (EFA69_04315, A0A3M9N415)
  4-CDP-2-C-methyl-D-erythritol 2-phosphate = 2-C-methyl-D-erythritol 2,4-cyclic diphosphate + CMP [RHEA:23864]
Step 5 of 6: (E)-4-hydroxy-3-methylbut-2-enyl-diphosphate synthase (flavodoxin) (EC 1.17.7.3); (E)-4-hydroxy-3-methylbut-2-enyl-diphosphate synthase (ferredoxin) (EC 1.17.7.1). Genes: ispG (EFA69_17070, A0A3M9MUK7)
  (2E)-4-hydroxy-3-methylbut-2-enyl diphosphate + oxidized [flavodoxin] + H2O + 2 H(+) = 2-C-methyl-D-erythritol 2,4-cyclic diphosphate + reduced [flavodoxin] [RHEA:43604]
  (2E)-4-hydroxy-3-methylbut-2-enyl diphosphate + 2 oxidized [2Fe-2S]-[ferredoxin] + H2O = 2-C-methyl-D-erythritol 2,4-cyclic diphosphate + 2 reduced [2Fe-2S]-[ferredoxin] + H(+) [RHEA:26119]
Step 6 of 6: 4-hydroxy-3-methylbut-2-enyl diphosphate reductase (EC 1.17.7.4). Genes: ispH (EFA69_13070, A0A3M9MNI4)
  isopentenyl diphosphate + 2 oxidized [2Fe-2S]-[ferredoxin] + H2O = (2E)-4-hydroxy-3-methylbut-2-enyl diphosphate + 2 reduced [2Fe-2S]-[ferredoxin] + 2 H(+) [RHEA:24488]
  dimethylallyl diphosphate + 2 oxidized [2Fe-2S]-[ferredoxin] + H2O = (2E)-4-hydroxy-3-methylbut-2-enyl diphosphate + 2 reduced [2Fe-2S]-[ferredoxin] + 2 H(+) [RHEA:24825]
Step 6 of 6: 4-hydroxy-3-methylbut-2-enyl diphosphate reductase (EC 1.17.7.4). Genes: ispH (EFA69_10085, A0A3M9MYB6)
  dimethylallyl diphosphate + 2 oxidized [2Fe-2S]-[ferredoxin] + H2O = (2E)-4-hydroxy-3-methylbut-2-enyl diphosphate + 2 reduced [2Fe-2S]-[ferredoxin] + 2 H(+) [RHEA:24825]
  isopentenyl diphosphate + 2 oxidized [2Fe-2S]-[ferredoxin] + H2O = (2E)-4-hydroxy-3-methylbut-2-enyl diphosphate + 2 reduced [2Fe-2S]-[ferredoxin] + 2 H(+) [RHEA:24488]

Pathway: isopentenyl diphosphate biosynthesis via DXP pathway (isoprenoid biosynthesis) in Rufibacter immobilis.
